Neurotrophin signaling pathway - Macaca thibetana thibetana (Pere David's macaque)
KEGG pathway mthb04722
Organism: Macaca thibetana thibetana (Pere David's macaque) (Eukaryotes > Animals > Mammals > Primates)
Projected from a reference pathway through KEGG orthologs, so not all of it need apply to this organism.
Class: Organismal Systems > Nervous system

Neurotrophins are a family of trophic factors involved in differentiation and survival of neural cells. The neurotrophin family consists of nerve growth factor (NGF), brain derived neurotrophic factor (BDNF), neurotrophin 3 (NT-3), and neurotrophin 4 (NT-4). Neurotrophins exert their functions through engagement of Trk tyrosine kinase receptors or p75 neurotrophin receptor (p75NTR). Neurotrophin/Trk signaling is regulated by connecting a variety of intracellular signaling cascades, which include MAPK pathway, PI-3 kinase pathway, and PLC pathway, transmitting positive signals like enhanced survival and growth. On the other hand, p75NTR transmits both positive and nagative signals. These signals play an important role for neural development and additional higher-order activities such as learning and memory.

## Interactions and regulation (reference wiring, genes placed by orthology)
  Key: -> activation, -| inhibition, => induced expression, =| repressed expression, --- binding, -+- dissociation, ..> indirect effect, -/- lost interaction, ... state change.
  NGF -> NTRK1; NGFR (binding/association)
  NTRK1 -> KIDINS220; SH2B2; SHC1 group (SHC1, SHC2, SHC3, SHC4); IRS1 (phosphorylation)
  NTRK1 -> FRS2; PLCG1/PLCG2
  NTRK1 --- GRB2; ABL1; MATK
  FRS2 --- CRKL/CRK
  CRKL/CRK --- RAPGEF1
  RAPGEF1 -> RAP1A/RAP1B/126937705 [RAP1B]
  RAP1A/RAP1B/126937705 [RAP1B] -> BRAF
  BRAF -> MAP2K1/MAP2K2
  MAP2K1/MAP2K2 -> MAPK1/MAPK3 (phosphorylation)
  MAPK1/MAPK3 -> RPS6KA3 group (RPS6KA3, RPS6KA6, RPS6KA2, RPS6KA1); RPS6KA5 (phosphorylation)
  MAPK1/MAPK3 -| HRAS/KRAS/NRAS (phosphorylation)
  HRAS/KRAS/NRAS -> RAF1/BRAF; PIK3R2 group (PIK3R2, PIK3R1, PIK3R3, PIK3CA, PIK3CB, PIK3CD)
  HRAS/KRAS/NRAS -> MAP3K3 (indirect effect)
  HRAS/KRAS/NRAS -> MAPK11 group (MAPK11, MAPK12, MAPK13, MAPK14) (phosphorylation, indirect effect)
  MAP3K3 -> MAP2K5 (phosphorylation)
  MAP2K5 -> MAPK7 (phosphorylation)
  MAPK7 -> RPS6KA3 group (phosphorylation)
  RPS6KA3 group -> ATF4 (phosphorylation)
  RPS6KA3 group -| HRAS/KRAS/NRAS (phosphorylation)
  ATF4 => BCL2
  RAF1/BRAF -> MAP2K1/MAP2K2 (phosphorylation)
  MAPK11 group -> MAPKAPK2 (phosphorylation)
  MAPKAPK2 -> ATF4
  PIK3R2 group -> AKT2/AKT3/AKT1; 126944637 [PDPK1]/126944712 [PDPK1] via Phosphatidylinositol-3,4,5-trisphosphate
  126944637 [PDPK1]/126944712 [PDPK1] -> AKT2/AKT3/AKT1
  AKT2/AKT3/AKT1 -> NFKBIB/NFKBIA/NFKBIE (phosphorylation, indirect effect)
  AKT2/AKT3/AKT1 -| FOXO3; BAD; GSK3B (phosphorylation)
  FOXO3 => FASLG
  NFKBIB/NFKBIA/NFKBIE -+- NFKB1/RELA
  RPS6KA5 -> ATF4 (phosphorylation)
  KIDINS220 --- CRKL/CRK
  SH2B2 --- GRB2
  GRB2 --- SOS1/SOS2; PTPN11
  PTPN11 --- PIK3R2 group
  SOS1/SOS2 -> HRAS/KRAS/NRAS
  IRS1 -> PIK3R2 group
  SHC1 group --- GAB1; GRB2
  GAB1 --- PIK3R2 group
  PLCG1/PLCG2 -> PRKCD via Diacylglycerol
  PLCG1/PLCG2 -> CALM2 group (CALM2, CALM3, CALML6, CALML4, CALM1, CALML5, CALML3, 126951481 [CALM], 126961592 [CALM]) via Calcium cation
  CALM2 group -> CAMK2B group (CAMK2B, CAMK2D, CAMK2A, CAMK2G, CAMK4)
  CAMK2B group -> ATF4 (indirect effect)
  PRKCD -> MAP2K1/MAP2K2
  NGFR --- ARHGDIG; PRDM4; MAGED1; TRAF6; ZNF274; RIPK2; IRAK1 group (IRAK1, IRAK2, IRAK3, IRAK4); SORT1
  NGFR -| RHOA
  NGFR -> CDC42/126953277 [CDC42]; RAC1/126954326 [RAC1]; 126946056 [BEX3]
  NGFR -| PIK3R2 group via N-Acylsphingosine
  ARHGDIG -> RHOA
  TRAF6 ubiquitinates ZNF274
  TRAF6 -> MAPK10/MAPK9/MAPK8
  MAPK10/MAPK9/MAPK8 -> JUN; TP53
  TP53 -> BAX
  126946056 [BEX3] --- YWHAE/126950246 [YWHAE]
  RAC1/126954326 [RAC1] -> MAP3K1; MAP3K5
  MAP3K5 -> MAP2K7
  MAP2K7 -> MAPK10/MAPK9/MAPK8
  MAP3K1 -> MAP2K7
  CDC42/126953277 [CDC42] -> MAP3K1; MAP3K5
  BDNF -> NTRK2; NGFR (binding/association)
  NTRK2 -> SH2B2; SHC1 group; IRS1 (phosphorylation)
  NTRK2 --- GRB2; ABL1; MATK
  NTRK2 -> PLCG1/PLCG2
  NTF4 -> NTRK2; NGFR (binding/association)
  NTF3 -> NTRK1; NTRK2; NTRK3; NGFR (binding/association)
  NTRK3 -> SH2B2; SHC1 group; IRS1 (phosphorylation)
  NTRK3 --- GRB2; ABL1; MATK
  NTRK3 -> PLCG1/PLCG2
  TP73 -| TP53
  the complex of IRAK1 group + TRAF6 -> IKBKB (indirect effect)
  IKBKB phosphorylates NFKBIB/NFKBIA/NFKBIE

## Genes
  PIK3CA (126947557): phosphatidylinositol 4,5-bisphosphate 3-kinase catalytic subunit alpha isoform [K00922; EC 2.7.1.153]
  PIK3CB (126948170): phosphatidylinositol 4,5-bisphosphate 3-kinase catalytic subunit beta isoform [K00922; EC 2.7.1.153]
  PIK3CD (126952893): phosphatidylinositol 4,5-bisphosphate 3-kinase catalytic subunit delta isoform isoform X1 [K00922; EC 2.7.1.153]
  PLCG1 (126963902): 1-phosphatidylinositol 4,5-bisphosphate phosphodiesterase gamma-1 isoform X1 [K01116; EC 3.1.4.11]
  BAD (126935617): Bcl-2-antagonist of cell death [K02158]
  BAX (126943600): apoptosis regulator BAX isoform X1 [K02159]
  BCL2 (126941201): apoptosis regulator Bcl-2 [K02161]
  CALM2 (126934255): calmodulin-2 [K02183]
  CALM3 (126943484): calmodulin-3 isoform X1 [K02183]
  126951481: calmodulin-1-like [K02183]
  CALML6 (126952282): calmodulin-like protein 6 [K02183]
  CALML4 (126958173): LOW QUALITY PROTEIN: calmodulin-like protein 4 [K02183]
  CALM1 (126959699): calmodulin-1 isoform X1 [K02183]
  126961592: calmodulin-1-like [K02183]
  CALML5 (126962311): calmodulin-like protein 5 [K02183]
  CALML3 (126962328): calmodulin-like protein 3 [K02183]
  NFKB1 (126955390): nuclear factor NF-kappa-B p105 subunit [K02580]
  NFKBIB (126942055): NF-kappa-B inhibitor beta [K02581]
  NGF (126930848): beta-nerve growth factor [K02582]
  NGFR (126939872): tumor necrosis factor receptor superfamily member 16 [K02583]
  PIK3R2 (126942202): phosphatidylinositol 3-kinase regulatory subunit beta isoform X1 [K02649]
  PIK3R1 (126956531): phosphatidylinositol 3-kinase regulatory subunit alpha isoform X1 [K02649]
  PIK3R3 (126961422): phosphatidylinositol 3-kinase regulatory subunit gamma isoform X1 [K02649]
  HRAS (126935869): GTPase HRas isoform X1 [K02833]
  GSK3B (126949239): glycogen synthase kinase-3 beta isoform X1 [K03083; EC 2.7.11.26]
  SOS1 (126933534): son of sevenless [K03099]
  SOS2 (126958499): son of sevenless [K03099]
  TRAF6 (126936615): TNF receptor-associated factor 6 [K03175; EC 2.3.2.27]
  NTRK1 (126948042): neurotrophic tyrosine kinase receptor type 1 [K03176; EC 2.7.10.1]
  RAP1A (126930173): Ras-related protein Rap-1A [K04353]
  BDNF (126934686): brain-derived neurotrophic factor isoform X1 [K04355]
  NTF3 (126930453): neurotrophin-3 isoform X1 [K04356]
  NTRK2 (126937627): neurotrophic tyrosine kinase receptor type 2 [K04360; EC 2.7.10.1]
  GRB2 (126939255): growth factor receptor-bound protein 2 [K04364]
  BRAF (126949633): B-Raf proto-oncogene serine/threonine-protein kinase [K04365; EC 2.7.11.1]
  RAF1 (126949054): RAF proto-oncogene serine/threonine-protein kinase [K04366; EC 2.7.11.1]
  MAP2K1 (126957976): mitogen-activated protein kinase kinase 1 [K04368; EC 2.7.12.2]
  MAP2K2 (126942673): mitogen-activated protein kinase kinase 2 [K04369; EC 2.7.12.2]
  MAPK1 (126929669): mitogen-activated protein kinase 1 [K04371; EC 2.7.11.24]
  MAPK3 (126944456): mitogen-activated protein kinase 3 isoform X1 [K04371; EC 2.7.11.24]
  RPS6KA3 (126945242): ribosomal protein S6 kinase alpha-1/2/3/6 [K04373; EC 2.7.11.1]
  RPS6KA6 (126946218): ribosomal protein S6 kinase alpha-1/2/3/6 [K04373; EC 2.7.11.1]
  RPS6KA2 (126953765): ribosomal protein S6 kinase alpha-1/2/3/6 [K04373; EC 2.7.11.1]
  RPS6KA1 (126957229): ribosomal protein S6 kinase alpha-1/2/3/6 [K04373; EC 2.7.11.1]
  ATF4 (126963745): cyclic AMP-dependent transcription factor ATF-4 [K04374]
  FASLG (126941397): tumor necrosis factor ligand superfamily member 6 [K04389]
  RAC1 (126950508): ras-related C3 botulinum toxin substrate 1 isoform X1 [K04392]
  126954326: ras-related C3 botulinum toxin substrate 1-like [K04392]
  126953277: cell division control protein 42 homolog [K04393]
  CDC42 (126956242): cell division control protein 42 homolog isoform X1 [K04393]
  MAP3K1 (126957142): mitogen-activated protein kinase kinase kinase 1 [K04416; EC 2.7.11.25]
  MAP3K3 (126939545): mitogen-activated protein kinase kinase kinase 3 [K04421; EC 2.7.11.25]
  MAP3K5 (126952847): mitogen-activated protein kinase kinase kinase 5 [K04426; EC 2.7.11.25]
  MAP2K7 (126942652): mitogen-activated protein kinase kinase 7 [K04431; EC 2.7.12.2]
  CRKL (126929691): C-crk adapter molecule crk [K04438]
  CRK (126938875): C-crk adapter molecule crk [K04438]
  MAPK10 (126954697): mitogen-activated protein kinase 8/9/10 (c-Jun N-terminal kinase) [K04440; EC 2.7.11.24]
  MAPK9 (126956917): mitogen-activated protein kinase 8/9/10 (c-Jun N-terminal kinase) [K04440; EC 2.7.11.24]
  MAPK8 (126963142): mitogen-activated protein kinase 8/9/10 (c-Jun N-terminal kinase) [K04440; EC 2.7.11.24]
  MAPK11 (126929437): p38 MAP kinase [K04441; EC 2.7.11.24]
  MAPK12 (126929447): p38 MAP kinase [K04441; EC 2.7.11.24]
  MAPK13 (126952773): p38 MAP kinase [K04441; EC 2.7.11.24]
  MAPK14 (126952775): p38 MAP kinase [K04441; EC 2.7.11.24]
  MAPKAPK2 (126949445): mitogen-activated protein kinase-activated protein kinase 2 [K04443; EC 2.7.11.1]
  RPS6KA5 (126959645): ribosomal protein S6 kinase alpha-5 [K04445; EC 2.7.11.1]
  JUN (126962798): transcription factor AP-1 [K04448]
  TP53 (126939707): cellular tumor antigen p53 isoform X1 [K04451]
  AKT2 (126942032): RAC serine/threonine-protein kinase [K04456; EC 2.7.11.1]
  AKT3 (126943096): RAC serine/threonine-protein kinase [K04456; EC 2.7.11.1]
  AKT1 (126959416): RAC serine/threonine-protein kinase [K04456; EC 2.7.11.1]
  MAP2K5 (126958153): mitogen-activated protein kinase kinase 5 [K04463; EC 2.7.12.2]
  MAPK7 (126939027): mitogen-activated protein kinase 7 [K04464; EC 2.7.11.24]
  PSEN1 (126959532): presenilin-1 isoform X1 [K04505; EC 3.4.23.-]
  RHOA (126948741): transforming protein RhoA [K04513]
  CAMK2B (126950160): calcium/calmodulin-dependent protein kinase (CaM kinase) II [K04515; EC 2.7.11.17]
  CAMK2D (126955622): calcium/calmodulin-dependent protein kinase (CaM kinase) II [K04515; EC 2.7.11.17]
  CAMK2A (126956598): calcium/calmodulin-dependent protein kinase (CaM kinase) II [K04515; EC 2.7.11.17]
  CAMK2G (126962427): calcium/calmodulin-dependent protein kinase (CaM kinase) II [K04515; EC 2.7.11.17]
  PSEN2 (126935884): presenilin-2 isoform X1 [K04522; EC 3.4.23.-]
  IRAK1 (126945458): interleukin-1 receptor-associated kinase 1 [K04730; EC 2.7.11.1]
  IRAK2 (126947713): interleukin-1 receptor-associated kinase 2 [K04731; EC 2.7.11.1]
  IRAK3 (126930806): interleukin-1 receptor-associated kinase 3 [K04732; EC 2.7.11.1]
  IRAK4 (126931312): interleukin-1 receptor-associated kinase 4 [K04733; EC 2.7.11.1]
  NFKBIA (126959170): NF-kappa-B inhibitor alpha [K04734]
  RELA (126935358): transcription factor p65 [K04735]
  NTRK3 (126958903): neurotrophic tyrosine kinase, receptor type 3 [K05101; EC 2.7.10.1]
  PLCG2 (126943961): 1-phosphatidylinositol 4,5-bisphosphate phosphodiesterase gamma-2 [K05859; EC 3.1.4.11]
  CAMK4 (126956231): calcium/calmodulin-dependent protein kinase IV [K05869; EC 2.7.11.17]
  NFKBIE (126952407): NF-kappa-B inhibitor epsilon [K05872]
  PRKCD (126948783): novel protein kinase C delta type [K06068; EC 2.7.11.13]
  126944637: 3-phosphoinositide-dependent protein kinase 1 [K06276; EC 2.7.11.1]
  126944712: LOW QUALITY PROTEIN: 3-phosphoinositide-dependent protein kinase 1-like [K06276; EC 2.7.11.1]
  RAPGEF1 (126936885): Rap guanine nucleotide exchange factor 1 [K06277]
  SHC1 (126933571): SHC-transforming protein 1 [K06279]
  ABL1 (126936893): abelson tyrosine-protein kinase 1 [K06619; EC 2.7.10.2]
  YWHAE (126938876): 14-3-3 protein epsilon [K06630]
  126950246: 14-3-3 protein epsilon [K06630]
  SH2B2 (126950350): SH2B adapter protein 2 [K07193]
  IKBKB (126960750): inhibitor of nuclear factor kappa-B kinase subunit beta [K07209; EC 2.7.11.10]
  PTPN11 (126931454): tyrosine-protein phosphatase non-receptor type 11 [K07293; EC 3.1.3.48]
  KRAS (126931572): GTPase KRas [K07827]
  NRAS (126930824): GTPase NRas [K07828]
  RAP1B (126930986): Ras-related protein Rap-1B [K07836]
  126937705: Ras-related protein Rap-1B [K07836]
  RIPK2 (126960539): receptor-interacting serine/threonine-protein kinase 2 [K08846; EC 2.7.11.1]
  MATK (126942615): megakaryocyte-associated tyrosine kinase [K08888; EC 2.7.10.2]
  FOXO3 (126953626): forkhead box protein O3 [K09408]
  GAB1 (126954977): GRB2-associated-binding protein 1 [K09593]
  TP73 (126962888): tumor protein p73 [K10148]
  SORT1 (126929405): sortilin [K12388]
  NTF4 (126943596): neurotrophin-4 [K12457]
  ZNF274 (126941831): zinc finger protein 274 [K12458]
  KIDINS220 (126934194): ankyrin repeat-rich membrane spanning protein [K12460]
  FRS2 (126931720): fibroblast growth factor receptor substrate 2 [K12461]
  ARHGDIG (126944876): rho GDP-dissociation inhibitor 3 [K12462]
  PRDM4 (126931442): PR domain zinc finger protein 4 [K12463; EC 2.1.1.-]
  MAGED1 (126946498): melanoma-associated antigen D1 [K12464]
  126946056: protein BEX3 [K12465]
  IRS1 (126932885): insulin receptor substrate 1 [K16172]
  SHC2 (126942949): SHC-transforming protein 2 [K17447]
  SHC3 (126937656): SHC-transforming protein 3 [K17448]
  SHC4 (126958692): SHC-transforming protein 4 [K17449]
